# D-Amino acid metabolism - Anaplasma marginale Florida
KEGG pathway amf00470
Organism: Anaplasma marginale Florida (Prokaryotes > Bacteria > Alphaproteobacteria > Anaplasma)
Derived from the reference map by orthology, which does not show that the pathway is active here.
Class: Metabolism > Metabolism of other amino acids

Reactions
* D-Alanine => D-Alanyl-D-alanine. ATP + 2 D-Alanine <=> ADP + Orthophosphate + D-Alanyl-D-alanine (R01150, EC 6.3.2.4). Catalysed by D-alanine-D-alanine ligase: ddlB (AMF_151).
* D-Glutamine => D-Glutamate. D-Glutamine + H2O <=> D-Glutamate + Ammonia (R01579, EC 3.5.1.2). Catalysed by phosphoribosylformylglycinamidine synthase subunit PurQ / glutaminase: purQ (AMF_736).
* D-Glutamate => UDP-N-acetylmuramoyl-L-alanyl-D-glutamate. ATP + UDP-N-acetylmuramoyl-L-alanine + D-Glutamate <=> ADP + Orthophosphate + UDP-N-acetylmuramoyl-L-alanyl-D-glutamate (R02783, EC 6.3.2.9). Catalysed by UDP-N-acetylmuramoylalanine--D-glutamate ligase: murD (AMF_177).
* LL-2,6-Diaminoheptanedioate <=> meso-2,6-Diaminoheptanedioate (R02735, EC 5.1.1.7). Catalysed by diaminopimelate epimerase: dapF (AMF_1002).
